L-arginine degradation via ADI pathway in Glycomyces paridis

Class: Amino-acid degradation. Proteins placed by automatic annotation (unreviewed entries).

Sub-pathway: carbamoyl phosphate from L-arginine
Step 1 of 2: arginine deiminase (EC 3.5.3.6). Genes: arcA (E9998_17080, A0A4S8P9B8), arcA (E9998_17645, A0A4S8PEU2)
  L-arginine + H2O = L-citrulline + NH4(+) [RHEA:19597]
